One subsystem of EMBL GEMs Frankia alni ACN14a ACN14A, a genome-scale metabolic model of Frankia alni ACN14a ACN14A: 5 reactions and 10 genes.
The model file names no subsystems; reactions are grouped by the subsystem or pathway that their identifiers have in BiGG, VMH, KEGG or MetaCyc, so a group may be only a fragment of its pathway.

1. Gamma-hydroxybutyrate dehydrogenase (NADPH), EC 1.1.1.-, 1.1.1.
   H+ + NADPH + Succinic semialdehyde ⇌ Gamma-hydroxybutyrate + NADP+  (cytosol)
   Genes: WP_011604104.1

2. Inositol 2-dehydrogenase, EC 1.1.1.18
   Myo-Inositol + NAD+ → H+ + NADH + 2-Inosose  (cytosol)
   Genes: WP_011603226.1 or WP_011604697.1

3. 3-oxoacid CoA-transferase (Succinyl-CoA: acetoacetate), EC 2.8.3.5
   Acetoacetate + Succinyl-CoA → Acetoacetyl-CoA + Succinate  (cytosol)
   Genes: WP_041939349.1 or (WP_011604298.1 and WP_041940519.1)

4. Fumarate reductase / succinate dehydrogenase (irreversible) (periplasmic, membrane potential dissipating)
   Menaquinone 8 [cytosol] + Succinate [cytosol] + 2 H+ [periplasm] → Fumarate [cytosol] + 2 H+ [cytosol] + Menaquinol 8 [cytosol]
   Genes: WP_011606730.1 and WP_011606731.1 and WP_011606732.1

5. Pyruvate synthase
   CoA + Pyruvate + Ferredoxin (oxidized form 4:2) → Acetyl-CoA + CO2 + H+ + Ferredoxin (reduced form 4:2)  (cytosol)
   Genes: WP_011604402.1

Subsystem: Central Metabolism